Pathway: Biotin metabolism - Paralysiella testudinis
KEGG pathway ptes00780
Organism: Paralysiella testudinis (Prokaryotes > Bacteria > Betaproteobacteria > Paralysiella)
Genes are placed on KEGG's reference pathway by orthology. The organism may not use every step.
Class: Metabolism > Metabolism of cofactors and vitamins

## Pimeloyl-ACP biosynthesis, BioC-BioH pathway, malonyl-ACP => pimeloyl-ACP (module M00572, complete in this genome)
1. Malonyl-[acyl-carrier protein] => Malonyl-[acp] methyl ester. S-Adenosyl-L-methionine + Malonyl-[acyl-carrier protein] <=> S-Adenosyl-L-homocysteine + Malonyl-[acp] methyl ester (R09543, EC 2.1.1.197). Catalysed by malonyl-CoA O-methyltransferase: JQU52_02410, bioC (JQU52_11475).
2. Malonyl-[acp] methyl ester => 3-Ketoglutaryl-[acp] methyl ester. Malonyl-[acp] methyl ester + Malonyl-[acyl-carrier protein] <=> 3-Ketoglutaryl-[acp] methyl ester + CO2 + Acyl-carrier protein (R10115, EC 2.3.1.179, 2.3.1.41). Catalysed by 3-oxoacyl-[acyl-carrier-protein] synthase I: JQU52_00615, JQU52_04050; 3-oxoacyl-[acyl-carrier-protein] synthase II: fabF (JQU52_00455), JQU52_00600.
3. 3-Ketoglutaryl-[acp] methyl ester => 3-Hydroxyglutaryl-[acp] methyl ester. 3-Ketoglutaryl-[acp] methyl ester + NADPH + H+ <=> 3-Hydroxyglutaryl-[acp] methyl ester + NADP+ (R10116, EC 1.1.1.100). Catalysed by 3-oxoacyl-[acyl-carrier protein] reductase: fabG (JQU52_00605), fabG (JQU52_04465), fabG (JQU52_11680).
4. 3-Hydroxyglutaryl-[acp] methyl ester => Enoylglutaryl-[acp] methyl ester. 3-Hydroxyglutaryl-[acp] methyl ester <=> Enoylglutaryl-[acp] methyl ester + H2O (R10117, EC 4.2.1.59). Catalysed by 3-hydroxyacyl-[acyl-carrier-protein] dehydratase: fabZ (JQU52_04250).
5. Enoylglutaryl-[acp] methyl ester => Glutaryl-[acp] methyl ester. Enoylglutaryl-[acp] methyl ester + NADPH + H+ <=> Glutaryl-[acp] methyl ester + NADP+ (R10118, EC 1.3.1.10). Catalysed by enoyl-[acyl-carrier protein] reductase I: fabI (JQU52_02480), fabI (JQU52_13225).
6. Glutaryl-[acp] methyl ester => 3-Ketopimeloyl-[acp] methyl ester. Glutaryl-[acp] methyl ester + Malonyl-[acyl-carrier protein] <=> 3-Ketopimeloyl-[acp] methyl ester + CO2 + Acyl-carrier protein (R10119, EC 2.3.1.179, 2.3.1.41). Catalysed by 3-oxoacyl-[acyl-carrier-protein] synthase I: JQU52_00615, JQU52_04050; 3-oxoacyl-[acyl-carrier-protein] synthase II: fabF, JQU52_00600.
7. 3-Ketopimeloyl-[acp] methyl ester => 3-Hydroxypimeloyl-[acp] methyl ester. 3-Ketopimeloyl-[acp] methyl ester + NADPH + H+ <=> 3-Hydroxypimeloyl-[acp] methyl ester + NADP+ (R10120, EC 1.1.1.100). Catalysed by 3-oxoacyl-[acyl-carrier protein] reductase: fabG.
8. 3-Hydroxypimeloyl-[acp] methyl ester => Enoylpimeloyl-[acp] methyl ester. 3-Hydroxypimeloyl-[acp] methyl ester <=> Enoylpimeloyl-[acp] methyl ester + H2O (R10121, EC 4.2.1.59). Catalysed by 3-hydroxyacyl-[acyl-carrier-protein] dehydratase: fabZ.
9. Enoylpimeloyl-[acp] methyl ester => Pimeloyl-[acyl-carrier protein] methyl ester. Enoylpimeloyl-[acp] methyl ester + NADPH + H+ <=> Pimeloyl-[acyl-carrier protein] methyl ester + NADP+ (R10122, EC 1.3.1.10). Catalysed by enoyl-[acyl-carrier protein] reductase I: fabI.
10. Pimeloyl-[acyl-carrier protein] methyl ester => Pimeloyl-[acyl-carrier protein]. Pimeloyl-[acyl-carrier protein] methyl ester + H2O <=> Pimeloyl-[acyl-carrier protein] + Methanol (R09725, EC 3.1.1.85). Catalysed by pimeloyl-[acyl-carrier protein] methyl ester esterase: bioH (JQU52_02415).

## Biotin biosynthesis, pimeloyl-ACP/CoA => biotin (module M00123, complete in this genome)
1. Pimeloyl-[acyl-carrier protein] => 8-Amino-7-oxononanoate. Pimeloyl-[acyl-carrier protein] + L-Alanine <=> 8-Amino-7-oxononanoate + Acyl-carrier protein + CO2 (R10124, EC 2.3.1.47). Catalysed by 8-amino-7-oxononanoate synthase: bioF (JQU52_11480).
2. New starting compound: Pimeloyl-CoA => 8-Amino-7-oxononanoate. Pimeloyl-CoA + L-Alanine <=> 8-Amino-7-oxononanoate + CoA + CO2 (R03210, EC 2.3.1.47). Catalysed by 8-amino-7-oxononanoate synthase: bioF.
3. 8-Amino-7-oxononanoate => 7,8-Diaminononanoate. S-Adenosyl-L-methionine + 8-Amino-7-oxononanoate <=> S-Adenosyl-4-methylthio-2-oxobutanoate + 7,8-Diaminononanoate (R03231, EC 2.6.1.62). Catalysed by adenosylmethionine---8-amino-7-oxononanoate aminotransferase: bioA (JQU52_03440).
4. 7,8-Diaminononanoate => Dethiobiotin. ATP + 7,8-Diaminononanoate + CO2 <=> ADP + Orthophosphate + Dethiobiotin (R03182, EC 6.3.3.3). Catalysed by dethiobiotin synthetase: bioD (JQU52_07160).
5. Dethiobiotin => Biotin. Dethiobiotin + Sulfur donor + 2 S-Adenosyl-L-methionine + 2 e- + 2 H+ <=> Biotin + 2 L-Methionine + 2 5'-Deoxyadenosine (R01078, EC 2.8.1.6). Catalysed by biotin synthase: bioB (JQU52_05185).

## Further reactions
- 8-Amino-7-(carboxyamino)nonanoate => Dethiobiotin. 8-Amino-7-(carboxyamino)nonanoate + ATP <=> Dethiobiotin + ADP + Orthophosphate (R12934, EC 6.3.3.3). Catalysed by dethiobiotin synthetase: bioD.
- Biotin => Biotinyl-5'-AMP. ATP + Biotin <=> Diphosphate + Biotinyl-5'-AMP (R01074, EC 6.3.4.15). Catalysed by biotin---[acetyl-CoA-carboxylase] ligase / type III pantothenate kinase: JQU52_03210.
- Biotinyl-5'-AMP => Holo-[carboxylase]. Biotinyl-5'-AMP + Apo-[carboxylase] <=> AMP + Holo-[carboxylase] (R05145, EC 6.3.4.15). Catalysed by biotin---[acetyl-CoA-carboxylase] ligase / type III pantothenate kinase: JQU52_03210.

## Modules complete in this genome
- Biotin biosynthesis, pimeloyl-ACP/CoA => biotin (M00123)
- Pimeloyl-ACP biosynthesis, BioC-BioH pathway, malonyl-ACP => pimeloyl-ACP (M00572)
